iAZ900 (YeastsModels): Pantothenate and CoA Biosynthesis
Organism: Saccharomyces cerevisiae S288C
21 reactions and 14 genes.

1. acyl carrier protein synthase mitochondrial (ACPSm), EC 3, 3.6.1.-
   CoA + H2O -> 2 H + Pantetheine 4 phosphate + Adenosine 3 5 bisphosphate  (mitochondria)
   Genes: PPT2 [YPL148C]

2. panthetheine phosphate adenylyltransferase (PTPATim), EC 2.7.7.3
   ATP + H + Pantetheine 4 phosphate -> Dephospho CoA + Diphosphate  (mitochondria)

3. dephospho CoA kinase mitochondrial (DPCOAKm), EC 2.7.1.24
   ATP + Dephospho CoA -> ADP + CoA + H  (mitochondria)

4. adenosylmethionine 8 amino 7 oxononanoate transaminase (AMAOTr), EC 2.6.1.62
   8 Amino 7 oxononanoate + S Adenosyl L methionine <-> S Adenosyl 4 methylthio 2 oxobutanoate + 7 8 Diaminononanoate  (cytosol)
   Genes: BIO3 [YNR058W]

5. dethiobiotin synthase (DBTSr), EC 6.3.3.3
   ATP + CO2 + 7 8 Diaminononanoate <-> ADP + Dethiobiotin + 3 H + Phosphate  (cytosol)
   Genes: BIO4 [YNR057C]

6. biotin synthase (BTSr), EC 2.8.1.6
   Dethiobiotin + Sulfur S <-> Biotin + 2 H  (cytosol)
   Genes: BIO2 [YGR286C]

7. biotin acetyl CoA carboxylase ligase (BACCL), EC 6.3.4.15
   ATP + Biotin + H -> Biotinyl 5 AMP + Diphosphate  (cytosol)
   Genes: BPL1 [YDL141W]

8. CoA hydrolase peroxisomal (COAHLp), EC 3, 3.6.1.-
   CoA + H2O -> 2 H + Pantetheine 4 phosphate + Adenosine 3 5 bisphosphate  (peroxisome)
   Genes: PCD1 [YLR151C]

9. 2 dehydropantoate 2 reductase mitochondrial (DPRm), EC 1.1.1.169
   2 Dehydropantoate + H + Nicotinamide adenine dinucleotide phosphate reduced -> NADP+ + R Pantoate  (mitochondria)
   Genes: ILV5 [YLR355C]

10. 3 methyl 2 oxobutanoate hydroxymethyltransferase (MOHMT), EC 2.1.2.11
   3 Methyl 2 oxobutanoate + H2O + 5 10 Methylenetetrahydrofolate -> 2 Dehydropantoate + 5 6 7 8 Tetrahydrofolate  (cytosol)
   Genes: ECM31 [YBR176W]

11. 2 dehydropantoate 2 reductase (DPR), EC 1.1.1.169
   2 Dehydropantoate + H + Nicotinamide adenine dinucleotide phosphate reduced -> NADP+ + R Pantoate  (cytosol)
   Genes: PAN5 [YHR063C]

12. pantothenate synthase (PANTS), EC 6.3.2.1
   beta Alanine + ATP + R Pantoate -> AMP + H + R Pantothenate + Diphosphate  (cytosol)
   Genes: PAN6 [YIL145C]

13. pantothenate kinase (PNTK), EC 2.7.1.33
   ATP + R Pantothenate -> D 4 Phosphopantothenate + ADP + H  (cytosol)
   Genes: CAB1 [YDR531W]

14. phosphopantothenate cysteine ligase (PPNCL2), EC 6.3.2.5
   D 4 Phosphopantothenate + CTP + L Cysteine -> N R 4 Phosphopantothenoyl L cysteine + CMP + H + Diphosphate  (cytosol)

15. phosphopantothenoylcysteine decarboxylase (PPCDC), EC 4.1.1.36
   N R 4 Phosphopantothenoyl L cysteine + H -> CO2 + Pantetheine 4 phosphate  (cytosol)

16. pantetheine phosphate adenylyltransferase (PTPATi), EC 2.7.7.3
   ATP + H + Pantetheine 4 phosphate -> Dephospho CoA + Diphosphate  (cytosol)

17. dephospho CoA kinase (DPCOAK), EC 2.7.1.24
   ATP + Dephospho CoA -> ADP + CoA + H  (cytosol)

18. poylamine oxidase (POLYAO2), EC 1.5.3.11
   N1 Acetylspermine + H2O + O2 -> N1 Acetylspermidine + 3 Aminopropanal + Hydrogen peroxide  (cytosol)
   Genes: FMS1 [YMR020W]

19. polyamine oxidase (POLYAO), EC 1.5.3.11
   N1 Acetylspermidine + H2O + O2 -> 3 Aminopropanal + N Acetylputrescine + Hydrogen peroxide  (cytosol)
   Genes: FMS1 [YMR020W]

20. aldehyde dehydrogenase 3 aminopropanal NAD (ALDD22x), EC 1.2.1.39
   3 Aminopropanal + H2O + NAD+ -> beta Alanine + 2 H + Nicotinamide adenine dinucleotide reduced  (cytosol)
   Genes: ALD2 [YMR170C] or ALD3 [YMR169C]

21. poylamine oxidase (POLYAO3), EC 1.5.3.11
   H2O + O2 + Spermine -> 3 Aminopropanal + Hydrogen peroxide + Spermidine  (cytosol)
   Genes: FMS1 [YMR020W]

Genes: PPT2, ALD2, ALD3, BIO3, BPL1, BIO2, PCD1, BIO4, PAN5, ILV5, ECM31, PAN6, CAB1, FMS1